# RNA polymerase - Blastococcus brunescens
KEGG pathway bbrg03020
Organism: Blastococcus brunescens (Prokaryotes > Bacteria > Actinomycetota > Blastococcus)
Derived from the reference map by orthology, which does not show that the pathway is active here.
Class: Genetic Information Processing > Transcription

Genes:
- rpoB (U6N30_25260): DNA-directed RNA polymerase subunit beta [K03043; EC 2.7.7.6]
- rpoZ (U6N30_12550): DNA-directed RNA polymerase subunit omega [K03060; EC 2.7.7.6]
